One subsystem of EMBL GEMs Caballeronia glebae, a genome-scale metabolic model of Caballeronia glebae: 43 reactions and 48 genes.
The model file names no subsystems; reactions are grouped by the subsystem or pathway that their identifiers have in BiGG, VMH, KEGG or MetaCyc, so a group may be only a fragment of its pathway.

reaction | equation | compartment | EC | gene rule | PMID
Acetylornithine deacetylase | N2-Acetyl-L-ornithine + H2O -> Acetate + Ornithine | cytosol | 3.5.1.16 | WP_086970205.1 | -
Ornithine carbamoyltransferase | Carbamoyl phosphate + Ornithine <-> L-Citrulline + H+ + Phosphate | cytosol | 2.1.3.3 | WP_086967342.1 | -
Argininosuccinate synthase | L-Aspartate + ATP + L-Citrulline -> AMP + N(omega)-(L-Arginino)succinate + H+ + Diphosphate | cytosol | 6.3.4.5 | WP_086967229.1 | -
Argininosuccinate lyase | N(omega)-(L-Arginino)succinate <-> L-Arginine + Fumarate | cytosol | 4.3.2.1 | WP_086972288.1 or WP_086972348.1 | -
Arginine decarboxylase | L-Arginine + H+ -> Agmatine + CO2 | cytosol | 4.1.1.19 | WP_086967164.1 | -
L Arginine pyruvate transaminase | L-Arginine + Pyruvate <-> L-Alanine + 2-Oxoarginine | cytosol | 2.6.1.84 | WP_086965910.1 | -
Oxoarginine decarboxylase | H+ + 2-Oxoarginine -> CO2 + 4-Guanidinobutanal | cytosol | 4.1.1.75 | WP_086972243.1 | -
4 Guanidinobutanoate | H2O + NAD+ + 4-Guanidinobutanal -> 2 H+ + NADH + 4 Guanidinobutanoate | cytosol | 1.2.1.54 | WP_086967651.1 | -
4-Guanidinobutanoate amidinohydrolase | H2O + 4 Guanidinobutanoate -> 4-Aminobutanoate + Urea | cytosol | 3.5.3.7 | WP_086967449.1 | -
4-aminobutyrate transaminase | 4-Aminobutanoate + 2-Oxoglutarate -> L-Glutamate + Succinic semialdehyde | cytosol | 2.6.1.19 | WP_086965153.1 or WP_086969533.1 | -
N-acetylglutamate synthase | Acetyl-CoA + L-Glutamate -> N-Acetyl-L-glutamate + CoA + H+ | cytosol | 2.3.1.1 | WP_086972665.1 or WP_086973237.1 | -
Acetylglutamate kinase | N-Acetyl-L-glutamate + ATP -> N-Acetyl-L-glutamyl 5-phosphate + ADP | cytosol | 2.7.2.8 | WP_014190130.1 | -
N-acetyl-g-glutamyl-phosphate reductase | N-Acetyl-L-glutamate 5-semialdehyde + NADP+ + Phosphate <-> N-Acetyl-L-glutamyl 5-phosphate + H+ + NADPH | cytosol | 1.2.1.38 | WP_086973285.1 | -
Acetylornithine transaminase | N2-Acetyl-L-ornithine + 2-Oxoglutarate <-> N-Acetyl-L-glutamate 5-semialdehyde + L-Glutamate | cytosol | 2.6.1.11 | WP_086969633.1 or WP_086970246.1 | -
N-acetylornithine deacetylase | N-Acetyl-L-glutamate 5-semialdehyde + H2O -> Acetate + L-Glutamate 5-semialdehyde | cytosol | - | WP_086970205.1 | -
L-glutamate 5-semialdehyde dehydratase (spontaneous) | L-Glutamate 5-semialdehyde -> 1-Pyrroline-5-carboxylate + H+ + H2O | cytosol | - | none (spontaneous) | -
1-pyrroline-5-carboxylate dehydrogenase | 1-Pyrroline-5-carboxylate + 2 H2O + NAD+ -> L-Glutamate + H+ + NADH | cytosol | 1.5.1.12 | WP_086966608.1 | -
Glutamate 5-kinase | ATP + L-Glutamate -> ADP + L-Glutamate 5-phosphate | cytosol | 2.7.2.11 | WP_086973761.1 | -
Glutamate-5-semialdehyde dehydrogenase | L-Glutamate 5-phosphate + H+ + NADPH -> L-Glutamate 5-semialdehyde + NADP+ + Phosphate | cytosol | 1.2.1.41 | WP_086967291.1 | -
2-keto-4-methylthiobutyrate transamination | L-Glutamate + 2-keto-4-methylthiobutyrate -> 2-Oxoglutarate + L-Methionine | cytosol | 2.6.1.5, 2.6.1.57 | WP_086964865.1 or WP_086968481.1 or WP_086969710.1 or WP_086971824.1 | -
Ornithine transaminase | 2-Oxoglutarate + Ornithine -> L-Glutamate + L-Glutamate 5-semialdehyde | cytosol | 2.6.1.13 | WP_086970246.1 | -
Putrescine Transaminase | 2-Oxoglutarate + Putrescine -> 4-Aminobutanal + L-Glutamate | cytosol | 2.6.1.82 | - | -
Aminobutyraldehyde dehydrogenase | 4-Aminobutanal + H2O + NAD+ -> 4-Aminobutanoate + 2 H+ + NADH | cytosol | 1.2.1.3 | WP_086964640.1 | -
Succinylornithine transaminase | 2-Oxoglutarate + N2-Succinyl-L-ornithine -> L-Glutamate + N2-Succinyl-L-glutamate 5-semialdehyde | cytosol | 2.6.1.81 | WP_086969626.1 or WP_086969633.1 | -
Succinylglutamic semialdehyde dehydrogenase | H2O + NAD+ + N2-Succinyl-L-glutamate 5-semialdehyde -> 2 H+ + NADH + N2-Succinyl-L-glutamate | cytosol | 1.2.1.71 | WP_086969629.1 | -
Succinylglutamate desuccinylase | H2O + N2-Succinyl-L-glutamate -> L-Glutamate + Succinate | cytosol | 3.5.1.96 | WP_086969625.1 | -
Pyrroline-5-carboxylate reductase | 1-Pyrroline-5-carboxylate + 2 H+ + NADPH -> NADP+ + L-Proline | cytosol | 1.5.1.2 | WP_086965376.1 or WP_086967650.1 | -
Proline dehydrogenase | FAD + L-Proline -> 1-Pyrroline-5-carboxylate + FADH2 + H+ | cytosol | 1.5.99.8 | WP_086966608.1 | -
Gamma-hydroxybutyrate dehydrogenase (NADH) | H+ + NADH + Succinic semialdehyde <-> Gamma-hydroxybutyrate + NAD+ | cytosol | 1.1.1.61 | WP_062639696.1 | -
Succinate-semialdehyde dehydrogenase (NAD) | H2O + NAD+ + Succinic semialdehyde -> 2 H+ + NADH + Succinate | cytosol | 1.2.1.24 | WP_086964726.1 or WP_086971044.1 or WP_086972494.1 | -
Succinate-semialdehyde dehydrogenase (NADP) | H2O + NADP+ + Succinic semialdehyde -> 2 H+ + NADPH + Succinate | cytosol | 1.2.1.79 | WP_086964726.1 or WP_086968042.1 or WP_086972116.1 or WP_086972494.1 | -
Arginine succinyltransferase | L-Arginine + Succinyl-CoA -> CoA + H+ + N2-Succinyl-L-arginine | cytosol | 2.3.1.109 | WP_086969631.1 | -
Succinylarginine dihydrolase | 2 H+ + 2 H2O + N2-Succinyl-L-arginine -> CO2 + 2 Ammonium + N2-Succinyl-L-ornithine | cytosol | 3.5.3.23 | WP_086969626.1 or WP_086969633.1 | -
Ornithine cyclodeaminase | Ornithine -> Ammonium + L-Proline | cytosol | 4.3.1.12 | WP_086965948.1 or WP_086965998.1 | -
Adenosylmethionine decarboxylase | S-Adenosyl-L-methionine + H+ -> S-Adenosylmethioninamine + CO2 | cytosol | 4.1.1.50 | - | -
Spermidine synthase | S-Adenosylmethioninamine + Putrescine -> 5-Methylthioadenosine + H+ + Spermidine | cytosol | 2.5.1.16 | - | -
Methylthioadenosine nucleosidase | 5-Methylthioadenosine + H2O -> 5-Methylthio-D-ribose + Adenine | cytosol | 3.2.2.9 | WP_086966318.1 | -
5-methylthioribose kinase | 5-Methylthio-D-ribose + ATP -> ADP + H+ + 5-Methylthio-5-deoxy-D-ribose 1-phosphate | cytosol | 2.7.1.100 | WP_086973157.1 | -
5-methylthioribose-1-phosphate isomerase | 5-Methylthio-5-deoxy-D-ribose 1-phosphate <-> 5-Methylthio-5-deoxy-D-ribulose 1-phosphate | cytosol | 5.3.1.23 | WP_086973157.1 or WP_086973158.1 | -
5-Methylthio-5-deoxy-D-ribulose 1-phosphate dehydratase | 5-Methylthio-5-deoxy-D-ribulose 1-phosphate -> H2O + 2,3-diketo-5-methylthio-1-phosphopentane | cytosol | 4.2.1.109 | - | -
2,3-diketo-5-methylthio-1-phosphopentane degradation reaction | 3 H2O + 2 NAD+ + 2,3-diketo-5-methylthio-1-phosphopentane -> Formate + 4 H+ + 2 NADH + Phosphate + 2-keto-4-methylthiobutyrate | cytosol | - | - | -
Aminopeptidase (pro-gly) | H2O + L-Prolinylglycine -> Glycine + L-Proline | cytosol | - | WP_086967423.1 or WP_086972383.1 | -
Carbamoyl-phosphate synthase (glutamine-hydrolysing) | 2 ATP + L-Glutamine + H2O + Bicarbonate -> 2 ADP + Carbamoyl phosphate + L-Glutamate + 2 H+ + Phosphate | cytosol | 6.3.5.5 | WP_086964903.1 or WP_086966265.1 or WP_086966266.1 or (WP_086966265.1 and WP_086966266.1) | -

Genes: WP_086965153.1, WP_086969533.1, WP_086964640.1, WP_014190130.1, WP_086972665.1, WP_086973237.1, WP_086970205.1, WP_086969633.1, WP_086970246.1, WP_086973285.1, WP_086967423.1, WP_086972383.1, WP_086967164.1, WP_086972288.1, WP_086972348.1, WP_086967229.1, WP_086965910.1, WP_086969631.1, WP_086964903.1, WP_086966265.1, WP_086966266.1, WP_086967291.1, WP_086967651.1, WP_062639696.1, WP_086973761.1, WP_086967449.1, WP_086966318.1, WP_086973157.1, WP_086973158.1, WP_086972243.1, WP_086967342.1, WP_086965948.1, WP_086965998.1, WP_086966608.1, WP_086965376.1, WP_086967650.1, WP_086969626.1, WP_086969625.1, WP_086969629.1, WP_086964726.1, WP_086971044.1, WP_086972494.1, WP_086968042.1, WP_086972116.1, WP_086964865.1, WP_086968481.1, WP_086969710.1, WP_086971824.1

Subsystem: Arginine and proline metabolism